MapMan bin: Chromatin organisation > nucleosome remodeling > INO80 chromatin remodeling complex > component ARP8
Species: Citrus clementina
Database: MapMan bin assignment (PLAZA 5.0)
Identifier: 12.4.3.3
Parent bin: Chromatin organisation > nucleosome remodeling > INO80 chromatin remodeling complex

Genes assigned to this bin (1):
- LOC18055493 (actin-related protein 8)
